Organism: Sphingomonas glacialis. Proteins placed by automatic annotation (unreviewed entries).

Member: preQ1 synthase (EC 1.7.1.13). Genes: queF (EAH76_18405, A0A502FKY3)
  7-aminomethyl-7-carbaguanine + 2 NADP(+) = 7-cyano-7-carbaguanine + 2 NADPH + 3 H(+) [RHEA:13409]
Member: tRNA-guanosine(34) preQ1 transglycosylase (EC 2.4.2.29). Genes: tgt (EAH76_01615, A0A502G370)
  7-aminomethyl-7-carbaguanine + guanosine(34) in tRNA = 7-aminomethyl-7-carbaguanosine(34) in tRNA + guanine [RHEA:24104]
Member: S-adenosylmethionine:tRNA ribosyltransferase-isomerase (EC 2.4.99.17). Genes: queA (EAH76_01520, A0A502G3Z4)
  7-aminomethyl-7-carbaguanosine(34) in tRNA + S-adenosyl-L-methionine = epoxyqueuosine(34) in tRNA + adenine + L-methionine + 2 H(+) [RHEA:32155]
Member: epoxyqueuosine reductase (EC 1.17.99.6). Genes: queG (EAH76_01735, A0A502G497)
  epoxyqueuosine(34) in tRNA + AH2 = queuosine(34) in tRNA + A + H2O [RHEA:32159]

Pathway: tRNA-queuosine biosynthesis (trna modification) in Sphingomonas glacialis.
